Organism: Streptomyces bathyalis. Proteins placed by automatic annotation (unreviewed entries).

Member: glutamate--cysteine ligase (EC 6.3.2.2). Genes: egtA (G4Z16_03290, A0A7T1WQW0)
  L-cysteine + L-glutamate + ATP = gamma-L-glutamyl-L-cysteine + ADP + phosphate + H(+) [RHEA:13285]
Member: gamma-glutamyl hercynylcysteine S-oxide synthase (EC 1.14.99.50). Genes: egtB (G4Z16_03285, A0A7T1WSB9)
  gamma-L-glutamyl-L-cysteine + hercynine + O2 = gamma-L-glutamyl-hercynylcysteine S-oxide + H2O [RHEA:42672]
Member: gamma-glutamyl hercynylcysteine S-oxide hydrolase (EC 3.5.1.118). Genes: egtC (G4Z16_03280, A0A7T1WQQ7)
  gamma-L-glutamyl-hercynylcysteine S-oxide + H2O = S-(hercyn-2-yl)-L-cysteine S-oxide + L-glutamate [RHEA:42684]

Pathway: ergothioneine biosynthesis (amino-acid biosynthesis) in Streptomyces bathyalis.
